jasmonoyl-amino acid conjugates biosynthesis II

Organism: Cicer arietinum ICC4958
Source: Carietinum_icc4958Cyc enzyme list, placed on PMN pathways by enzyme name (computationally predicted pathway/genome database)

Reactions in order:
1. a jasmonate + L-leucine + ATP => a jasmonoyl-L-leucine + AMP + diphosphate (EC 6.3; RXN-10459)
   enzyme: jasmonoyl-leucine synthetase, encoded by Ca_00633, Ca_07255, Ca_07505, Ca_07546, Ca_26224, Ca_20578, Ca_20579, Ca_20580, Ca_17970
2. a jasmonate + L-valine + ATP => a jasmonoyl-L-valine + AMP + diphosphate (EC 6.3; RXN-10457)
   enzyme: jasmonoyl-valine synthetase, encoded by Ca_00633, Ca_07255, Ca_07505, Ca_07546, Ca_26224, Ca_20578, Ca_20579, Ca_20580, Ca_17970
3. a jasmonate + L-isoleucine + ATP => a jasmonoyl-L-isoleucine + AMP + diphosphate (EC 6.3; RXN-10455)
   enzyme: jasmonyl-isoleucine synthetase, encoded by Ca_00633, Ca_07255, Ca_07505, Ca_07546, Ca_26224, Ca_20578, Ca_20579, Ca_20580, Ca_17970
   follows step 1
4. a jasmonate + L-glutamine + ATP => a jasmonoyl-glutamine + AMP + diphosphate (EC 6.3; RXN-10449)
   no enzyme is linked to this step in the database
   follows step 1, 2

Genes (9): Ca_00633, Ca_07255, Ca_07505, Ca_07546, Ca_26224, Ca_20578, Ca_20579, Ca_20580, Ca_17970

Identifier: PWY-6233
Synonyms: jasmonate-amino acid conjugates biosynthesis; JA-amino acid conjugates biosynthesis; jasmonic acid-amino acid conjugates biosynthesis; jasmonoyl-amino acid biosynthesis; jasmonyl-amino acid conjugates biosynthesis
Pathway class: Jasmonate Biosynthesis
Linked pathways: a jasmonate -> jasmonic acid biosynthesis; (-)-jasmonate -> jasmonic acid biosynthesis
Evidence in the reference record: computational

Summary (from the reference record of this pathway):
Jasmonates an important class of compounds related to jasmonic acid, are found throughout the plant kingdom as well as in fungi [PMID 17513307]. These compounds may participate in a number of biological processes including resistance to herbivores and some pathogens, protection against ozone, senescence, and reproductive development (reviewed in [PMID 19025383, 17513307]). Many different jasmonate precursors and jasmonate derivatives have biological activity, including jasmonyl (JA)-amino acid conjugates. Different species may have a different array of JA-amino acid conjugates, and the biological activity of each compound may differ between species. For example, jasmonyl-isoleucine (JA-Ile) has been shown to have biological activity in a number of different plants, including Arabidopsis thaliana [PMID 15258265, 18247047], Nicotiana attenuata[PMID 17273867, 17085687], Achyranthes bidentata [PMID 18812165], barley [PMID 9315685], tomato [PMID 18458331], rice [PMID 9013895] and others. In Arabidopsis thaliana, JA-Ile promotes the interaction between COI1 (an F-box) protein and the JAZ1 repressor protein. In this manner, JA-Ile is believed to help destabilize the JAZ1 repressor and thereby promote JA-responsive transcription [PMID 17637677]. COI1 and JAZ homologs have been found in other plants, such as tomato, where they also bind in a JA-Ile-dependent manner, [PMID 18458331], indicating that JA-Ile might have a similar function in other plant species. Additional studies in Arabidopsis thaliana suggest that the specific isomeric forms of the same jasmonate can have very different biological effects [PMID 19349968]. Interestingly, in Polygonum longisetum, a weed commonly found in Japan, a treatment of 100 uM JA-Ile fails to stimulate the normal JA-responsive emissions of volatile sesquiterpenes indicating that even JA-Ile may not be similarly effective in all plants. Other differences in biological activity have been observed across species for many other conjugates including JA-ACC, JA-leucine, and JA-valine. In N.attenuata, jasmonate signaling is an important part of the response to herbivory [PMID 17513307]. The level of JA as well as JA-Ile, JA-Leu, JA-Val, and JA-Gln all rise in response to wounding and treatment with oral secretions from the herbivorous tobacco hornworm. On the other hand, JA-Trp, JA-Met, and JA-ACC have not been detected in this species [PMID 17513307]. JA-Ile is involved in herbivore resistance [PMID 17085687], but JA-Val and JA-Leu do not appear to stimulate herbivore defense responses [PMID 18065562]. It is unclear whether these are storage forms of JA or catabolic intermediates. Another important phytohormone, indole-3-acetic acid (IAA), can be conjugated with several amino acids, as shown in the indole-3-acetate inactivation VIII pathway for Arabidopsis thaliana. Some of these compounds, such as IAA-aspartate are targeted for further breakdown ([PMID 9733548], (see indole-3-acetate inactivation IV), while others, such as, IAA-alanine may serve as storage forms. A family of amido hydrolases can release free, active IAA from some of these "storage" IAA conjugates [PMID 7792259, 10072397]. But, to date, no JA-amido hydrolases (that can release free JA from the amino acid conjugates) have been identified in plants. However, this enzymatic activity has been detected in the fungus, Botryodiplodia theobromae [PMID 9141491]. Further work will be required to determine the metabolic and functional fate of the "inactive" JA-amino acid conjugates identified in N. attenuata. Reduced levels of JAR4 and JAR6 transcripts lead to lower levels of JA-Ile, JA-Leu, and JA-Val, suggesting that the in vivo synthesis of these compounds requires these enzymes. JA-Gln levels are not affected in these mutants, indicating that at least one other enzyme capable of generating jasmonyl-amino acid conjugates exists in this species [PMID 17273867, 17085687].
